Vegetative structure development

Organism: Pistacia vera
Source: Plant Reactome R-PVE-9031670; GO: developmental vegetative growth (GO:0080186)

Inferred computationally, by protein orthology, from the curated rice pathway; names of forms and residue numbers follow that pathway's proteins.

Parent pathway: Growth and developmental processes
Sub-pathways:
- Regulation of leaf development
- Root structure development

Participating genes (sub-pathways included) (47): EVM0004399, EVM0007585, EVM0011319, EVM0030187, EVM0030421, EVM0030842, LOC116108295, LOC116109053, LOC116109781, LOC116109979, LOC116111765, LOC116111958, LOC116112537, LOC116113672, LOC116113688, LOC116113730, LOC116114185, LOC116115241, LOC116115755, LOC116115885, LOC116117163, LOC116121130, LOC116123541, LOC116124803, LOC116125474, LOC116126037, LOC116126429, LOC116127428, LOC116129725, LOC116130817, LOC116131250, LOC116131423, LOC116132025, LOC116132741, LOC116132743, LOC116134081, LOC116134705, LOC116136946, LOC116138998, LOC116139366, LOC116140282, LOC116142463, LOC116144839, LOC116145289, LOC116145686, LOC116146331, LOC116146529